XMP biosynthesis via de novo pathway in Bacteroides pyogenes

Class: Purine metabolism. Proteins placed by automatic annotation (unreviewed entries).

Sub-pathway: XMP from IMP
Step 1 of 1: IMP dehydrogenase (EC 1.1.1.205). Genes: guaB (FNJ60_00560, A0A5D3F2U5)
  IMP + NAD(+) + H2O = XMP + NADH + H(+) [RHEA:11708]
